Regulon: ORUFI02G38070 targets
Species: Oryza rufipogon
Database: PlantRegMap
Method: promoter scan with the factor's binding motif, no further support

Genes with the motif in their promoter (539):
EPlORUG00000000011 EPlORUG00000000012 EPlORUG00000000013 EPlORUG00000000037 EPlORUG00000000098 EPlORUG00000000100 EPlORUG00000000125 EPlORUG00000000126 EPlORUG00000000136 EPlORUG00000000155 EPlORUG00000000166 EPlORUG00000000306 EPlORUG00000000438 EPlORUG00000000561 EPlORUG00000000564 EPlORUG00000000700 EPlORUG00000000707 EPlORUG00000000709 EPlORUG00000000726 EPlORUG00000000737 EPlORUG00000000745 EPlORUG00000000817 EPlORUG00000000847 EPlORUG00000001089 EPlORUG00000001244
EPlORUG00000001266 EPlORUG00000001311 EPlORUG00000001426 EPlORUG00000001431 EPlORUG00000001554 EPlORUG00000001584 EPlORUG00000001632 EPlORUG00000001771 EPlORUG00000001893 EPlORUG00000002546 EPlORUG00000002547 EPlORUG00000002549 EPlORUG00000002550 EPlORUG00000002551 EPlORUG00000002582 EPlORUG00000002834 EPlORUG00000003044 EPlORUG00000003136 ORUFI01G00460 ORUFI01G01410 ORUFI01G02150 ORUFI01G03470 ORUFI01G03490 ORUFI01G05420 ORUFI01G05670
ORUFI01G05990 ORUFI01G06240 ORUFI01G07040 ORUFI01G07750 ORUFI01G07870 ORUFI01G08220 ORUFI01G08360 ORUFI01G08430 ORUFI01G09110 ORUFI01G09290 ORUFI01G09800 ORUFI01G10450 ORUFI01G11970 ORUFI01G12010 ORUFI01G12550 ORUFI01G14010 ORUFI01G14150 ORUFI01G14560 ORUFI01G16330 ORUFI01G16720 ORUFI01G17000 ORUFI01G18530 ORUFI01G18720 ORUFI01G19480 ORUFI01G19490
ORUFI01G19730 ORUFI01G21320 ORUFI01G21770 ORUFI01G22240 ORUFI01G22350 ORUFI01G22640 ORUFI01G23120 ORUFI01G23260 ORUFI01G23650 ORUFI01G25510 ORUFI01G26010 ORUFI01G26750 ORUFI01G28670 ORUFI01G29590 ORUFI01G33520 ORUFI01G36430 ORUFI01G39120 ORUFI01G39530 ORUFI01G40460 ORUFI01G43680 ORUFI01G43790 ORUFI01G44290 ORUFI01G44360 ORUFI01G45100 ORUFI01G45150
ORUFI01G47470 ORUFI01G49420 ORUFI02G02860 ORUFI02G05010 ORUFI02G05600 ORUFI02G07330 ORUFI02G07720 ORUFI02G07790 ORUFI02G07800 ORUFI02G09760 ORUFI02G09870 ORUFI02G11240 ORUFI02G12980 ORUFI02G13190 ORUFI02G13520 ORUFI02G14290 ORUFI02G15140 ORUFI02G15980 ORUFI02G16140 ORUFI02G16250 ORUFI02G16480 ORUFI02G17490 ORUFI02G18260 ORUFI02G18310 ORUFI02G18580
ORUFI02G18960 ORUFI02G19800 ORUFI02G20710 ORUFI02G20950 ORUFI02G21070 ORUFI02G22170 ORUFI02G22510 ORUFI02G22620 ORUFI02G23060 ORUFI02G23660 ORUFI02G24030 ORUFI02G24500 ORUFI02G25540 ORUFI02G26670 ORUFI02G26790 ORUFI02G26820 ORUFI02G26870 ORUFI02G27260 ORUFI02G28540 ORUFI02G29010 ORUFI02G30460 ORUFI02G30810 ORUFI02G31610 ORUFI02G33550 ORUFI02G35090
ORUFI02G35370 ORUFI02G35520 ORUFI02G36210 ORUFI02G36630 ORUFI02G36680 ORUFI02G38340 ORUFI02G39300 ORUFI02G39540 ORUFI02G39630 ORUFI03G00210 ORUFI03G00360 ORUFI03G00400 ORUFI03G01140 ORUFI03G02000 ORUFI03G02890 ORUFI03G04490 ORUFI03G04710 ORUFI03G05380 ORUFI03G07300 ORUFI03G07830 ORUFI03G08110 ORUFI03G09780 ORUFI03G10110 ORUFI03G10860 ORUFI03G11410
ORUFI03G12960 ORUFI03G13620 ORUFI03G15860 ORUFI03G15950 ORUFI03G16180 ORUFI03G17690 ORUFI03G18830 ORUFI03G21160 ORUFI03G22620 ORUFI03G22980 ORUFI03G24110 ORUFI03G24740 ORUFI03G24850 ORUFI03G26340 ORUFI03G27880 ORUFI03G29040 ORUFI03G29050 ORUFI03G31350 ORUFI03G32590 ORUFI03G32670 ORUFI03G32990 ORUFI03G33060 ORUFI03G33580 ORUFI03G34910 ORUFI03G36820
ORUFI03G37290 ORUFI03G41090 ORUFI03G41650 ORUFI03G41900 ORUFI04G00020 ORUFI04G00090 ORUFI04G00310 ORUFI04G00800 ORUFI04G00940 ORUFI04G01990 ORUFI04G02040 ORUFI04G02300 ORUFI04G03430 ORUFI04G04140 ORUFI04G04550 ORUFI04G04630 ORUFI04G04900 ORUFI04G05190 ORUFI04G06430 ORUFI04G07430 ORUFI04G10810 ORUFI04G13900 ORUFI04G14150 ORUFI04G14240 ORUFI04G17250
ORUFI04G18020 ORUFI04G18950 ORUFI04G20910 ORUFI04G23550 ORUFI04G24240 ORUFI04G25490 ORUFI04G26180 ORUFI04G27200 ORUFI04G28190 ORUFI04G30610 ORUFI04G30960 ORUFI04G32070 ORUFI05G00050 ORUFI05G01010 ORUFI05G01620 ORUFI05G01680 ORUFI05G02060 ORUFI05G02080 ORUFI05G02520 ORUFI05G03760 ORUFI05G03840 ORUFI05G04320 ORUFI05G04570 ORUFI05G04990 ORUFI05G07970
ORUFI05G08560 ORUFI05G08730 ORUFI05G09500 ORUFI05G09510 ORUFI05G11070 ORUFI05G13740 ORUFI05G15100 ORUFI05G16200 ORUFI05G16770 ORUFI05G17420 ORUFI05G18210 ORUFI05G18910 ORUFI05G19060 ORUFI05G20110 ORUFI05G20240 ORUFI05G20940 ORUFI05G21580 ORUFI05G22090 ORUFI05G22150 ORUFI05G22650 ORUFI05G23510 ORUFI05G24300 ORUFI05G26100 ORUFI05G26130 ORUFI05G26290
ORUFI05G26910 ORUFI05G27150 ORUFI05G27820 ORUFI05G28340 ORUFI05G29710 ORUFI05G30200 ORUFI06G00400 ORUFI06G00450 ORUFI06G00460 ORUFI06G00780 ORUFI06G00860 ORUFI06G01830 ORUFI06G06810 ORUFI06G07850 ORUFI06G07890 ORUFI06G08310 ORUFI06G08510 ORUFI06G08940 ORUFI06G10520 ORUFI06G10620 ORUFI06G10630 ORUFI06G11000 ORUFI06G11220 ORUFI06G12400 ORUFI06G14250
ORUFI06G14800 ORUFI06G15380 ORUFI06G15580 ORUFI06G15900 ORUFI06G16730 ORUFI06G16780 ORUFI06G17890 ORUFI06G17950 ORUFI06G19050 ORUFI06G19700 ORUFI06G19980 ORUFI06G21090 ORUFI06G21130 ORUFI06G21790 ORUFI06G22160 ORUFI06G22520 ORUFI06G23270 ORUFI06G23900 ORUFI06G25920 ORUFI06G26330 ORUFI06G28310 ORUFI06G28710 ORUFI06G28730 ORUFI06G28800 ORUFI06G28830
ORUFI06G29760 ORUFI06G30280 ORUFI07G04310 ORUFI07G06260 ORUFI07G06590 ORUFI07G06750 ORUFI07G07570 ORUFI07G07660 ORUFI07G07820 ORUFI07G08210 ORUFI07G08440 ORUFI07G08890 ORUFI07G09310 ORUFI07G09430 ORUFI07G09560 ORUFI07G10510 ORUFI07G10520 ORUFI07G10540 ORUFI07G11700 ORUFI07G11770 ORUFI07G12080 ORUFI07G12480 ORUFI07G13720 ORUFI07G14290 ORUFI07G14950
ORUFI07G16050 ORUFI07G16080 ORUFI07G16220 ORUFI07G17320 ORUFI07G17710 ORUFI07G18380 ORUFI07G18910 ORUFI07G19360 ORUFI07G20250 ORUFI07G20570 ORUFI07G20610 ORUFI07G20780 ORUFI07G21470 ORUFI07G23030 ORUFI07G23760 ORUFI07G27390 ORUFI07G28080 ORUFI08G00380 ORUFI08G00440 ORUFI08G00930 ORUFI08G01100 ORUFI08G05370 ORUFI08G05830 ORUFI08G06790 ORUFI08G09480
ORUFI08G09970 ORUFI08G10330 ORUFI08G10650 ORUFI08G11530 ORUFI08G12470 ORUFI08G12520 ORUFI08G12680 ORUFI08G12900 ORUFI08G13410 ORUFI08G13560 ORUFI08G14130 ORUFI08G15440 ORUFI08G16460 ORUFI08G17700 ORUFI08G18470 ORUFI08G19750 ORUFI08G19850 ORUFI08G20750 ORUFI08G22180 ORUFI08G22430 ORUFI08G23470 ORUFI08G24390 ORUFI08G25250 ORUFI08G25510 ORUFI08G25550
ORUFI08G25590 ORUFI08G25600 ORUFI08G25690 ORUFI08G26690 ORUFI09G01570 ORUFI09G02300 ORUFI09G02680 ORUFI09G03080 ORUFI09G03670 ORUFI09G03920 ORUFI09G04120 ORUFI09G06670 ORUFI09G06770 ORUFI09G07440 ORUFI09G08380 ORUFI09G08880 ORUFI09G09100 ORUFI09G09600 ORUFI09G10910 ORUFI09G11010 ORUFI09G11990 ORUFI09G12500 ORUFI09G12750 ORUFI09G13360 ORUFI09G13510
ORUFI09G13820 ORUFI09G13830 ORUFI09G13960 ORUFI09G14450 ORUFI09G14490 ORUFI09G15390 ORUFI09G16530 ORUFI09G20490 ORUFI09G20530 ORUFI09G20600 ORUFI09G20920 ORUFI10G00440 ORUFI10G00650 ORUFI10G00910 ORUFI10G01430 ORUFI10G02000 ORUFI10G02110 ORUFI10G02330 ORUFI10G02920 ORUFI10G03970 ORUFI10G04650 ORUFI10G05090 ORUFI10G06300 ORUFI10G07480 ORUFI10G07570
ORUFI10G09090 ORUFI10G09160 ORUFI10G09910 ORUFI10G10930 ORUFI10G12840 ORUFI10G13480 ORUFI10G13880 ORUFI10G14160 ORUFI10G14410 ORUFI10G14790 ORUFI10G14930 ORUFI10G16750 ORUFI10G18000 ORUFI10G18630 ORUFI10G19100 ORUFI11G00230 ORUFI11G01800 ORUFI11G01810 ORUFI11G01930 ORUFI11G02180 ORUFI11G02200 ORUFI11G03960 ORUFI11G05340 ORUFI11G05950 ORUFI11G06060
ORUFI11G06710 ORUFI11G07160 ORUFI11G07400 ORUFI11G07530 ORUFI11G07590 ORUFI11G07660 ORUFI11G07880 ORUFI11G09950 ORUFI11G10390 ORUFI11G11550 ORUFI11G11750 ORUFI11G13340 ORUFI11G14060 ORUFI11G14070 ORUFI11G14080 ORUFI11G14300 ORUFI11G14800 ORUFI11G16190 ORUFI11G17200 ORUFI11G17250 ORUFI11G18030 ORUFI11G20390 ORUFI11G23920 ORUFI11G24220 ORUFI11G24890
ORUFI11G25660 ORUFI12G00350 ORUFI12G01900 ORUFI12G02080 ORUFI12G02830 ORUFI12G02960 ORUFI12G04170 ORUFI12G04270 ORUFI12G04800 ORUFI12G05260 ORUFI12G06270 ORUFI12G07490 ORUFI12G08250 ORUFI12G08720 ORUFI12G08930 ORUFI12G09490 ORUFI12G10100 ORUFI12G10670 ORUFI12G11400 ORUFI12G12790 ORUFI12G14420 ORUFI12G15590 ORUFI12G15850 ORUFI12G15900 ORUFI12G16190
ORUFI12G16440 ORUFI12G17460 ORUFI12G17940 ORUFI12G18440 ORUFI12G18910 ORUFI12G19090 ORUFI12G19130 ORUFI12G19500 ORUFI12G20790 ORUFI12G20800 ORUFI12G20850 ORUFI12G21080 ORUFI12G21240 ORUFI12G21920
